L-methionine biosynthesis via de novo pathway in Polaromonas vacuolata

Class: Amino-acid biosynthesis. Proteins placed by automatic annotation (unreviewed entries).

Sub-pathway: L-homoserine from L-aspartate
Step 1 of 3: aspartate kinase (EC 2.7.2.4). Genes: HC248_01140 (A0A6H2H7W3)
  L-aspartate + ATP = 4-phospho-L-aspartate + ADP [RHEA:23776]
Step 2 of 3: aspartate-semialdehyde dehydrogenase (EC 1.2.1.11). Genes: asd (HC248_00944, A0A6H2H706)
  L-aspartate 4-semialdehyde + phosphate + NADP(+) = 4-phospho-L-aspartate + NADPH + H(+) [RHEA:24284]

Sub-pathway: O-succinyl-L-homoserine from L-homoserine
Step 1 of 1: homoserine O-succinyltransferase (EC 2.3.1.46). Genes: metXS (HC248_03525, A0A6H2HE92)
  L-homoserine + succinyl-CoA = O-succinyl-L-homoserine + CoA [RHEA:22008]

Sub-pathway: L-homocysteine from O-succinyl-L-homoserine
Step 1 of 1. Genes: metZ (HC248_02644, A0A6H2HBW6)
  O-succinyl-L-homoserine + hydrogen sulfide = L-homocysteine + succinate [RHEA:27826]

Sub-pathway: L-methionine from L-homocysteine (MetH route)
Step 1 of 1: methionine synthase (EC 2.1.1.13). Genes: metH_2 (HC248_00058, A0A6H2H5L5)
  (6S)-5-methyl-5,6,7,8-tetrahydrofolate + L-homocysteine = (6S)-5,6,7,8-tetrahydrofolate + L-methionine [RHEA:11172]

Not placed at a step:
Other members. Genes: hom (HC248_02369, A0A6H2HB12)
